One subsystem of KBase model GCF_000092185.1, a genome-scale metabolic model of Thermosphaera aggregans DSM 11486: 5 reactions.
The model file names no subsystems; reactions are grouped by the subsystem or pathway that their identifiers have in BiGG, VMH, KEGG or MetaCyc, so a group may be only a fragment of its pathway.

reaction | equation | compartment | EC | gene rule | PMID
rxn03012 | L-2-Amino-6-oxopimelate => H2O + H+ + tetrahydrodipicolinate | cytosol | 3.5.99.- | - | -
UDP-N-acetylmuramoyl-L-alanyl-D-glutamate:(L)-meso-2,6-diaminoheptanedioate gamma-ligase (ADP-forming) | ATP + meso-2,6-Diaminopimelate + UDP-N-acetylmuramoyl-L-alanyl-D-glutamate => ADP + Phosphate + H+ + UDP-N-acetylmuramoyl-L-alanyl-D-gamma-glutamyl-meso-2-6-diaminopimelate | cytosol | 6.3.2.13 | - | -
UDP-N-acetylmuramoyl-L-alanyl-D-glutamyl-meso-2,6-diaminoheptanedioate:D-alanyl-D-alanine ligase(ADP-forming) | ATP + Ala-Ala + UDP-N-acetylmuramoyl-L-alanyl-D-gamma-glutamyl-meso-2-6-diaminopimelate => ADP + Phosphate + H+ + UDP-N-acetylmuramoyl-L-alanyl-D-glutamyl-6-carboxy-L-lysyl-D-alanyl- D-alanine | cytosol | 6.3.2.10, 6.3.2.15 | - | -
meso-2,6-diaminoheptanedioate carboxy-lyase (L-lysine-forming) | H+ + meso-2,6-Diaminopimelate => CO2 + L-Lysine | cytosol | 4.1.1.20 | - | -
2,3,4,5-Tetrahydrodipicolinate:NADP+ oxidoreductase | NADPH + H+ + Dihydrodipicolinate => NADP + tetrahydrodipicolinate | cytosol | 1.3.1.26 | - | -

Subsystem: Lysine biosynthesis